Gemmobacter-aquarius (paromita98/RECONSTRUCTION-OF-GENOME-SCALE-METABOLIC-MODEL): spheroidene and spheroidenone biosynthesis
Organism: Paragemmobacter aquarius
13 reactions and 2 genes.

1. lycopene hydro-lyase (1-hydroxy-1,2-dihydrolycopene-forming) (rxn07347_c0), EC 4.2.1.131
   H2O + gamma-Carotene -> 1'-Hydroxy-gamma-carotene  (cytosol)
   Genes: NZ_CP028918_1_1136105_1135275
   KEGG R07516; MetaNetX MNXR111137

2. lycopene hydro-lyase (1-hydroxy-1,2-dihydrolycopene-forming) (rxn07350_c0), EC 4.2.1.131
   H2O + Lycopene -> Rhodopin  (cytosol)
   Genes: NZ_CP028918_1_1136105_1135275
   KEGG R07519; MetaNetX MNXR111140

3. S-adenosyl-L-methionine:demethylspheroidene O-methyltransferase (rxn07358_c0), EC 2.1.1.210
   S-Adenosyl-L-methionine + Rhodopin <-> H+ + S-Adenosyl-homocysteine + 3,4-Dihydroanhydrorhodovibrin  (cytosol)
   Genes: NZ_CP028918_1_1138794_1139834
   KEGG R07527; MetaNetX MNXR111148

4. S-adenosyl-L-methionine:demethylspheroidene O-methyltransferase (rxn07352_c0), EC 2.1.1.210
   S-Adenosyl-L-methionine + 3,4-Dehydrorhodopin <-> H+ + S-Adenosyl-homocysteine + Anhydrorhodovibrin  (cytosol)
   Genes: NZ_CP028918_1_1138794_1139834
   KEGG R07521; MetaNetX MNXR111142

5. S-adenosyl-L-methionine:demethylspheroidene O-methyltransferase (rxn07355_c0), EC 2.1.1.210
   S-Adenosyl-L-methionine + Hydroxyspirilloxanthin <-> H+ + S-Adenosyl-homocysteine + Spirilloxanthin  (cytosol)
   Genes: NZ_CP028918_1_1138794_1139834
   KEGG R07524; MetaNetX MNXR111145

6. S-adenosyl-L-methionine:demethylspheroidene O-methyltransferase (rxn07360_c0), EC 2.1.1.210
   S-Adenosyl-L-methionine + 3',4'-Dihydrorhodovibrin <-> H+ + S-Adenosyl-homocysteine + 3,4,3',4'-Tetrahydrospirilloxanthin  (cytosol)
   Genes: NZ_CP028918_1_1138794_1139834
   KEGG R07529; MetaNetX MNXR111150

7. S-adenosyl-L-methionine:demethylspheroidene O-methyltransferase (rxn07366_c0), EC 2.1.1.210
   S-Adenosyl-L-methionine + Demethylspheroidene <-> H+ + S-Adenosyl-homocysteine + Spheroidene  (cytosol)
   Genes: NZ_CP028918_1_1138794_1139834
   KEGG R07535; MetaNetX MNXR111156

8. lycopene hydro-lyase (1-hydroxy-1,2-dihydrolycopene-forming) (rxn07367_c0), EC 4.2.1.131
   H2O + Spheroidene <-> Hydroxyspheroidene  (cytosol)
   Genes: NZ_CP028918_1_1136105_1135275
   KEGG R07536; MetaNetX MNXR111157

9. lycopene hydro-lyase (1-hydroxy-1,2-dihydrolycopene-forming) (rxn07353_c0), EC 4.2.1.131
   H2O + Anhydrorhodovibrin <-> Rhodovibrin  (cytosol)
   Genes: NZ_CP028918_1_1136105_1135275
   KEGG R07522; MetaNetX MNXR111143

10. lycopene hydro-lyase (1-hydroxy-1,2-dihydrolycopene-forming) (rxn07359_c0), EC 4.2.1.131
   H2O + 3,4-Dihydroanhydrorhodovibrin <-> 3',4'-Dihydrorhodovibrin  (cytosol)
   Genes: NZ_CP028918_1_1136105_1135275
   KEGG R07528; MetaNetX MNXR111149

11. lycopene hydro-lyase (1-hydroxy-1,2-dihydrolycopene-forming) (rxn07363_c0), EC 4.2.1.131
   H2O + Neurosporene -> Chloroxanthin  (cytosol)
   Genes: NZ_CP028918_1_1136105_1135275
   KEGG R07532; MetaNetX MNXR111153

12. lycopene hydro-lyase (1-hydroxy-1,2-dihydrolycopene-forming) (rxn07370_c0), EC 4.2.1.131
   H2O + Spheroidenone <-> Hydroxyspheroidenone  (cytosol)
   Genes: NZ_CP028918_1_1136105_1135275
   KEGG R07539; MetaNetX MNXR111160

13. lycopene hydro-lyase (1-hydroxy-1,2-dihydrolycopene-forming) (rxn07374_c0), EC 4.2.1.131
   H2O + Chlorobactene -> Hydroxychlorobactene  (cytosol)
   Genes: NZ_CP028918_1_1136105_1135275
   KEGG R07543; MetaNetX MNXR111164

Genes: NZ_CP028918_1_1136105_1135275, NZ_CP028918_1_1138794_1139834